MapMan bin: Protein modification > methylation > type-I arginine N-methyltransferase (PRMT10)
Species: Medicago truncatula
Database: MapMan bin assignment (PLAZA 5.0)
Identifier: 18.10.2
Parent bin: Protein modification > methylation

Genes assigned to this bin (1):
- Medtr2g054880
